TCTN1: predicted functional interactions
Reactome functional interaction network. Organism: Homo sapiens.

TCTN1 has a predicted functional interaction (classifier score) with TMEM231 (0.91).